Chloroalkane and chloroalkene degradation - Pectobacterium peruviense
KEGG pathway ppeu00625
Organism: Pectobacterium peruviense (Prokaryotes > Bacteria > Enterobacteria > Pectobacterium)
Projected from a reference pathway through KEGG orthologs, so not all of it need apply to this organism.
Class: Metabolism > Xenobiotics biodegradation and metabolism

Reactions:
* Chloroacetic acid => Glycolate. Chloroacetic acid + H2O <=> Glycolate + Hydrochloric acid (R05287, EC 3.8.1.2). Catalysed by 2-haloacid dehalogenase: DUT67_02690.
* trans-3-Chloro-2-propene-1-ol => trans-3-Chloroallyl aldehyde. trans-3-Chloro-2-propene-1-ol + NAD+ <=> trans-3-Chloroallyl aldehyde + NADH + H+ (R05233, EC 1.1.1.1). Catalysed by S-(hydroxymethyl)glutathione dehydrogenase / alcohol dehydrogenase: DUT67_12760; acetaldehyde dehydrogenase / alcohol dehydrogenase: adhE (DUT67_11160); alcohol dehydrogenase, propanol-preferring: adhP (DUT67_06515).
* cis-3-Chloro-2-propene-1-ol => cis-3-Chloroallyl aldehyde. cis-3-Chloro-2-propene-1-ol + NAD+ <=> cis-3-Chloroallyl aldehyde + NADH + H+ (R05234, EC 1.1.1.1). Catalysed by S-(hydroxymethyl)glutathione dehydrogenase / alcohol dehydrogenase: DUT67_12760; acetaldehyde dehydrogenase / alcohol dehydrogenase: adhE; alcohol dehydrogenase, propanol-preferring: adhP.
* Acetylene => Ethylene. Acetylene + Reduced ferredoxin + 2 H+ + ATP + H2O <=> Ethylene + Oxidized ferredoxin + ADP + Orthophosphate (R05496, EC 1.18.6.1). Catalysed by nitrogenase molybdenum-iron protein alpha chain: nifD (DUT67_07785); nitrogenase iron protein NifH: nifH (DUT67_07780); nitrogenase molybdenum-iron protein beta chain: nifK (DUT67_07790).
